diacylglycerol biosynthesis (PUFA enrichment in oilseed)

Organism: Physcomitrella patens
Source: MossCyc enzyme list, placed on PMN pathways by enzyme name (computationally predicted pathway/genome database)

Identifier: PWY-6804
Pathway class: Fatty Acid and Lipid Biosynthesis
Linked pathways: a phosphatidylcholine -> phospholipid desaturation; a 1,2-diacyl-sn-glycerol -> diacylglycerol and triacylglycerol biosynthesis
Evidence in the reference record: experimental
References: PMID 19833868

Summary (from the reference record of this pathway):
Triacyglycerols (TAG) from vegetable oils are a major source of essential fatty acids in human diet, namely polyunsaturated fatty acids (PUFA) linoleate (18:2) and linolenate (18:3). In oilseeds, TAG is synthesized via the Kennedy pathway, where the precursor diacylglycerol (DAG) is de novo synthesized from glycerol-3-phosphate. In addition to the Kennedy pathway, there are several other paths supplying DAG for TAG biosynthesis during seed development in plants [PMID 19329563]. Since further desaturation of 18:1 to form 18:2 and 18:3 occurs mainly in phosphatidylcholine (PC, see phospholipid desaturation), together, these alternative paths in converting PC to DAG can provide enrichment of the PUFA content in TAG. 1) reverse reaction of CDP-choline:1,2-diacylglycerol cholinephosphotransferase (CPT, 2.7.8.2) Radio tracer studies using microsomes isolated from developing safflower cotyledons indicated that CPT catalyzes a reversible exchange of diacylglycerol moieties between pools of PC and DAG. The maximum activity of CPT coincides with the maximum rate of accumulation of PC and TAG. It is very plausible that the releasing of PUFA-contained DAG from PC, catalyzed by the reverse activity of CPT, may contribute to the enrichment of PUFA in TAG. 2) phosphatidylcholine:diacylglycerol cholinephosphotransferase A novel enzyme was recently isolated from Arabidopsis [PMID 19833868]. The Arabidopsis phosphatidylcholine:diacylglycerol cholinephosphotransferase, encoded by ROD1, catalyzes the transfer of phosphocholine head group from PC to DAG. The interconversion of PC and DAG catalyzed by ROD1 provides a major route through which 18:1 (in DAG) enters PC for further desaturation, and in turn the PUFAs 18:2 and 18:3 (in PC) re-enter to the DAG pool for TAG biosynthesis. Arabidopsis ROD1 mutants had a 40% reduction of 18:2 and 18:3 in the seed TAG. It was postulated that a phospholipase C (3.1.4.3) activity may also generate DAG for TAG synthesis. However no such activity has been reported in developing seeds [PMID 19329563]. Besides the paths depicted here, an acyl editing mechanism also exists that can further enrich PUFA in oilseed TAG [PMID 19329563].

Reaction steps:
1. a phosphatidylcholine + a 1,2-diacyl-sn-glycerol => a 1,2-diacyl-sn-glycerol + a phosphatidylcholine (EC 2.7.8; RXN-12386)
   enzyme: phosphatidylcholine:diacylglycerol cholinephosphotransferase, encoded by Pp3c20_11410, Pp3c8_10870
2. a phosphatidylcholine + CMP + H+ => a 1,2-diacyl-sn-glycerol + CDP-choline (EC 2.7.8.2; RXN-5781)
   enzyme: diacylglycerol cholinephosphotransferase, encoded by Pp3c14_26200, Pp3c17_23500

Genes (4): Pp3c20_11410, Pp3c8_10870, Pp3c14_26200, Pp3c17_23500
